Pathway: Valine, leucine and isoleucine biosynthesis - Actinoplanes ianthinogenes
KEGG pathway aih00290
Organism: Actinoplanes ianthinogenes (Prokaryotes > Bacteria > Actinomycetota > Actinoplanes)
Genes are placed on KEGG's reference pathway by orthology. The organism may not use every step.
Class: Metabolism > Amino acid metabolism

[Valine/isoleucine biosynthesis, pyruvate => valine / 2-oxobutanoate => isoleucine (module M00019, complete in this genome)]
(1) Pyruvate => (S)-2-Acetolactate. (S)-2-Acetolactate + CO2 <=> 2 Pyruvate (R00226, EC 2.2.1.6). Catalysed by acetolactate synthase I/II/III large subunit: ilvB_1 (Aiant_03500), ilvB_2 (Aiant_32080); acetolactate synthase I/III small subunit: ilvH (Aiant_32070).
(2) (S)-2-Acetolactate <=> 3-Hydroxy-3-methyl-2-oxobutanoic acid (R05071, EC 1.1.1.86). Catalysed by ketol-acid reductoisomerase: ilvC (Aiant_32060).
(3) 3-Hydroxy-3-methyl-2-oxobutanoic acid <=> (R)-2,3-Dihydroxy-3-methylbutanoate. (R)-2,3-Dihydroxy-3-methylbutanoate + NADP+ <=> 3-Hydroxy-3-methyl-2-oxobutanoic acid + NADPH + H+ (R04440, EC 1.1.1.86). Catalysed by ketol-acid reductoisomerase: ilvC.
* Alternative to steps 2-3: (S)-2-Acetolactate => (R)-2,3-Dihydroxy-3-methylbutanoate. (R)-2,3-Dihydroxy-3-methylbutanoate + NADP+ <=> (S)-2-Acetolactate + NADPH + H+ (R04439, EC 1.1.1.86). Catalysed by ketol-acid reductoisomerase: ilvC.
(4) (R)-2,3-Dihydroxy-3-methylbutanoate => 3-Methyl-2-oxobutanoic acid. (R)-2,3-Dihydroxy-3-methylbutanoate <=> 3-Methyl-2-oxobutanoic acid + H2O (R04441, EC 4.2.1.9). Catalysed by dihydroxy-acid dehydratase: ilvD (Aiant_32100).
(5) 3-Methyl-2-oxobutanoic acid => L-Valine. L-Valine + 2-Oxoglutarate <=> 3-Methyl-2-oxobutanoic acid + L-Glutamate (R01214, EC 2.6.1.42). Catalysed by branched-chain amino acid aminotransferase: Aiant_32020, ilvE1 (Aiant_51720), ilvE (Aiant_66410).
(6) New starting compound: 2-Oxobutanoate => (S)-2-Aceto-2-hydroxybutanoate. Pyruvate + 2-Oxobutanoate <=> (S)-2-Aceto-2-hydroxybutanoate + CO2 (R08648, EC 2.2.1.6). Catalysed by acetolactate synthase I/II/III large subunit: ilvB_1, ilvB_2; acetolactate synthase I/III small subunit: ilvH.
(7) (S)-2-Aceto-2-hydroxybutanoate <=> (R)-3-Hydroxy-3-methyl-2-oxopentanoate (R05069, EC 1.1.1.86). Catalysed by ketol-acid reductoisomerase: ilvC.
(8) (R)-3-Hydroxy-3-methyl-2-oxopentanoate <=> (R)-2,3-Dihydroxy-3-methylpentanoate. (R)-2,3-Dihydroxy-3-methylpentanoate + NADP+ <=> (R)-3-Hydroxy-3-methyl-2-oxopentanoate + NADPH + H+ (R05068, EC 1.1.1.86). Catalysed by ketol-acid reductoisomerase: ilvC.
(9) (R)-2,3-Dihydroxy-3-methylpentanoate => (S)-3-Methyl-2-oxopentanoic acid. (R)-2,3-Dihydroxy-3-methylpentanoate <=> (S)-3-Methyl-2-oxopentanoic acid + H2O (R05070, EC 4.2.1.9). Catalysed by dihydroxy-acid dehydratase: ilvD.
(10) (S)-3-Methyl-2-oxopentanoic acid => L-Isoleucine. L-Isoleucine + 2-Oxoglutarate <=> (S)-3-Methyl-2-oxopentanoic acid + L-Glutamate (R02199, EC 2.6.1.42). Catalysed by branched-chain amino acid aminotransferase: Aiant_32020, ilvE1, ilvE.

[Leucine biosynthesis, 2-oxoisovalerate => 2-oxoisocaproate (module M00432, complete in this genome)]
(1) 3-Methyl-2-oxobutanoic acid + Acetyl-CoA => alpha-Isopropylmalate. alpha-Isopropylmalate + CoA <=> Acetyl-CoA + 3-Methyl-2-oxobutanoic acid + H2O (R01213, EC 2.3.3.13). Catalysed by 2-isopropylmalate synthase: leuA_1 (Aiant_25590), leuA_2 (Aiant_32000), leuA_3 (Aiant_39910), leuA_4 (Aiant_51980).
(2) alpha-Isopropylmalate <=> (2R,3S)-3-Isopropylmalate. alpha-Isopropylmalate <=> 2-Isopropylmaleate + H2O (R03968, EC 4.2.1.33). Catalysed by 3-isopropylmalate/(R)-2-methylmalate dehydratase large subunit: leuC (Aiant_31850); 3-isopropylmalate/(R)-2-methylmalate dehydratase small subunit: leuD (Aiant_31840). Then: (2R,3S)-3-Isopropylmalate <=> 2-Isopropylmaleate + H2O (R04001, EC 4.2.1.33). Catalysed by 3-isopropylmalate/(R)-2-methylmalate dehydratase large subunit: leuC; 3-isopropylmalate/(R)-2-methylmalate dehydratase small subunit: leuD.
(3) (2R,3S)-3-Isopropylmalate => 4-Methyl-2-oxopentanoate. (2R,3S)-3-Isopropylmalate + NAD+ <=> (2S)-2-Isopropyl-3-oxosuccinate + NADH + H+ (R04426, EC 1.1.1.85). Catalysed by 3-isopropylmalate dehydrogenase: leuB (Aiant_32030). Then: 4-Methyl-2-oxopentanoate + CO2 <=> (2S)-2-Isopropyl-3-oxosuccinate (R01652). Non-enzymatic.

[Isoleucine biosynthesis, pyruvate => 2-oxobutanoate (module M00535, partly present)]
(1) Pyruvate => (R)-2-Methylmalate. Reaction R07399. No gene is listed for this step.
(2) (R)-2-Methylmalate => 2-Methylmaleate. (R)-2-Methylmalate <=> 2-Methylmaleate + H2O (R03896, EC 4.2.1.35). Catalysed by 3-isopropylmalate/(R)-2-methylmalate dehydratase large subunit: leuC; 3-isopropylmalate/(R)-2-methylmalate dehydratase small subunit: leuD.
(3) 2-Methylmaleate => D-erythro-3-Methylmalate. 2-Methylmaleate + H2O <=> D-erythro-3-Methylmalate (R03898, EC 4.2.1.35). Catalysed by 3-isopropylmalate/(R)-2-methylmalate dehydratase large subunit: leuC; 3-isopropylmalate/(R)-2-methylmalate dehydratase small subunit: leuD.
(4) D-erythro-3-Methylmalate => 2-Oxobutanoate. 2-Oxobutanoate + CO2 + NADH + H+ <=> D-erythro-3-Methylmalate + NAD+ (R00994, EC 1.1.1.85). Catalysed by 3-isopropylmalate dehydrogenase: leuB.

[Further reactions]
* L-Threonine => 2-Oxobutanoate. L-Threonine <=> 2-Oxobutanoate + Ammonia (R00996, EC 4.3.1.19). Catalysed by threonine dehydratase: Aiant_29930, ilvA_1 (Aiant_51290), ilvA_2 (Aiant_57960).
* 3-Methyl-2-oxobutanoic acid <=> L-Valine. L-Valine + Pyruvate <=> 3-Methyl-2-oxobutanoic acid + L-Alanine (R01215, EC 2.6.1.66). Catalysed by alanine-synthesizing transaminase: Aiant_25540.
* 3-Methyl-2-oxobutanoic acid => L-Valine. L-Valine + H2O + NAD+ <=> 3-Methyl-2-oxobutanoic acid + Ammonia + NADH + H+ (R01434, EC 1.4.1.9). Catalysed by leucine dehydrogenase: Aiant_87620.
* (S)-3-Methyl-2-oxopentanoic acid => L-Isoleucine. L-Isoleucine + NAD+ + H2O <=> (S)-3-Methyl-2-oxopentanoic acid + Ammonia + NADH + H+ (R02196, EC 1.4.1.9). Catalysed by leucine dehydrogenase: Aiant_87620.
* L-Leucine <=> 4-Methyl-2-oxopentanoate. L-Leucine + H2O + NAD+ <=> 4-Methyl-2-oxopentanoate + Ammonia + NADH + H+ (R01088, EC 1.4.1.9). Catalysed by leucine dehydrogenase: Aiant_87620.
* L-Leucine <=> 4-Methyl-2-oxopentanoate. L-Leucine + 2-Oxoglutarate <=> 4-Methyl-2-oxopentanoate + L-Glutamate (R01090, EC 2.6.1.42). Catalysed by branched-chain amino acid aminotransferase: Aiant_32020, ilvE1, ilvE.

[Compounds on the reference map, across all species]
Pyruvate; Acetyl-CoA; 2-Oxobutanoate; L-Leucine; 3-Methyl-2-oxobutanoic acid; L-Valine; L-Threonine; 4-Methyl-2-oxopentanoate; L-Isoleucine; (S)-3-Methyl-2-oxopentanoic acid; 2-Methylmaleate; alpha-Isopropylmalate; (R)-2-Methylmalate; 2-Isopropylmaleate; 3-Hydroxy-3-methyl-2-oxobutanoic acid; (2S)-2-Isopropyl-3-oxosuccinate; (R)-2,3-Dihydroxy-3-methylbutanoate; (2R,3S)-3-Isopropylmalate; (S)-2-Aceto-2-hydroxybutanoate; (R)-2,3-Dihydroxy-3-methylpentanoate; (S)-2-Acetolactate; D-erythro-3-Methylmalate; (R)-3-Hydroxy-3-methyl-2-oxopentanoate

[Modules complete in this genome]
* Valine/isoleucine biosynthesis, pyruvate => valine / 2-oxobutanoate => isoleucine (M00019)
* Isoleucine biosynthesis, threonine => 2-oxobutanoate => isoleucine (M00570)
* Leucine biosynthesis, 2-oxoisovalerate => 2-oxoisocaproate (M00432)

[Related pathways]
* Glycine, serine and threonine metabolism; Valine, leucine and isoleucine degradation; Pyruvate metabolism
